# Vesicle trafficking > post-Golgi trafficking > vesicle tethering > Golgin-mediated tethering > golgin (GC3/GC4)

Organism: Carica papaya
Source: MapMan bin assignment (PLAZA 5.0)

Genes assigned to this bin (1):
- Cpa.g.sc11.59

Identifier: 22.3.4.10.5
Parent bin: Vesicle trafficking > post-Golgi trafficking > vesicle tethering > Golgin-mediated tethering
